Lysine degradation - Aromatoleum aromaticum
KEGG pathway eba00310
Organism: Aromatoleum aromaticum (Prokaryotes > Bacteria > Betaproteobacteria > Aromatoleum)
Derived from the reference map by orthology, which does not show that the pathway is active here.
Class: Metabolism > Amino acid metabolism

## Reactions
5-Oxopentanoate <=> Glutarate. 5-Oxopentanoate + NAD+ + H2O <=> Glutarate + NADH + H+ (R02401, EC 1.2.1.20). Catalysed by succinate-semialdehyde dehydrogenase / glutarate-semialdehyde dehydrogenase: gabD (ebA2996).
Glutarate => Glutaryl-CoA. Glutarate + Succinyl-CoA <=> Glutaryl-CoA + Succinate (R13035, EC 2.8.3.-). Catalysed by glutaryl-CoA transferase: coaT (ebA2992).
Glutaryl-CoA => Crotonoyl-CoA. Glutaryl-CoA + Electron-transferring flavoprotein <=> Crotonoyl-CoA + Reduced electron-transferring flavoprotein + CO2 (R02488, EC 1.3.8.6). Catalysed by glutaryl-CoA dehydrogenase: gcdH (ebA2993).
Crotonoyl-CoA => (S)-3-Hydroxybutanoyl-CoA. (S)-3-Hydroxybutanoyl-CoA <=> Crotonoyl-CoA + H2O (R03026, EC 4.2.1.17). Catalysed by enoyl-CoA hydratase: c2A174, ech (ebA1321), paaF (ebA5732); 3-hydroxyacyl-CoA dehydrogenase / enoyl-CoA hydratase / 3-hydroxybutyryl-CoA epimerase: fadB (c1A208).
(S)-3-Hydroxybutanoyl-CoA <=> Acetoacetyl-CoA. (S)-3-Hydroxybutanoyl-CoA + NAD+ <=> Acetoacetyl-CoA + NADH + H+ (R01975, EC 1.1.1.35). Catalysed by 3-hydroxyacyl-CoA dehydrogenase / enoyl-CoA hydratase / 3-hydroxybutyryl-CoA epimerase: fadB.
Acetoacetyl-CoA => Acetyl-CoA. 2 Acetyl-CoA <=> CoA + Acetoacetyl-CoA (R00238, EC 2.3.1.9). Catalysed by acetyl-CoA C-acetyltransferase: fadA (c1A212), ebA3639, ebA5202, ebA5319, ebA5673, tioL (p2A409).
L-2-Aminoadipate 6-semialdehyde <=> L-2-Aminoadipate (R13037). Catalysed by L-aminoadipate-semialdehyde dehydrogenase: ebA6190.
[Dihydrolipoyllysine-residue succinyltransferase] S-glutaryldihydrolipoyllysine => Glutaryl-CoA. Glutaryl-CoA + Enzyme N6-(dihydrolipoyl)lysine <=> CoA + [Dihydrolipoyllysine-residue succinyltransferase] S-glutaryldihydrolipoyllysine (R02571, EC 2.3.1.61). Catalysed by 2-oxoglutarate dehydrogenase E2 component (dihydrolipoamide succinyltransferase): sucB (ebA6684).
Enzyme N6-(dihydrolipoyl)lysine => Enzyme N6-(lipoyl)lysine. Enzyme N6-(dihydrolipoyl)lysine + NAD+ <=> Enzyme N6-(lipoyl)lysine + NADH + H+ (R07618, EC 1.8.1.4). Catalysed by dihydrolipoyl dehydrogenase: lpd (ebA136), ldp (ebA6683).
D-Lysine <=> 6-Amino-2-oxohexanoate. D-Lysine + 2-Oxo acid <=> 6-Amino-2-oxohexanoate + D-Amino acid (R02851, EC 2.6.1.21). Catalysed by D-alanine transaminase: ebA3046.
4-Trimethylammoniobutanal => 4-Trimethylammoniobutanoate. 4-Trimethylammoniobutanal + NAD+ + H2O <=> 4-Trimethylammoniobutanoate + NADH + H+ (R03283, EC 1.2.1.3). Catalysed by aldehyde dehydrogenase (NAD+): betB (ebA4621).
